Serine biosynthesis in Aquisediminimonas profunda DS48-3

Genome GCF_019443285.1 (Alphaproteobacteria); 4 of 4 orthologous groups present.

- SerA, Phosphoglycerate dehydrogenase (COG0111; EC 1.1.1.95): K0O24_RS09650 (WP_219892534.1, 527 aa), K0O24_RS11510 (WP_219892885.1, 315 aa)
  (2R)-3-phosphoglycerate + NAD(+) = 3-phosphooxypyruvate + NADH + H(+)
- SerC, Phosphoserine aminotransferase (COG1932; EC 2.6.1.52): K0O24_RS09645 (WP_219892533.1, 374 aa)
  (1) O-phospho-L-serine + 2-oxoglutarate = 3-phosphooxypyruvate + L-glutamate. (2) 4-(phosphooxy)-L-threonine + 2-oxoglutarate = (R)-3-hydroxy-2-oxo-4-phosphooxybutanoate + L-glutamate
- SerB, Phosphoserine phosphatase (COG0560; EC 3.1.3.3): K0O24_RS03485 (WP_219894460.1, 220 aa), K0O24_RS04050 (WP_219894559.1, 221 aa), K0O24_RS06875 (WP_219895116.1, 292 aa)
  (1) O-phospho-L-serine + H2O = L-serine + phosphate. (2) O-phospho-D-serine + H2O = D-serine + phosphate
- GlyA, Glycine/serine hydroxymethyltransferase (COG0112; EC 2.1.2.1): K0O24_RS14365 (WP_219893383.1, 438 aa)
  (6R)-5,10-methylene-5,6,7,8-tetrahydrofolate + glycine + H2O = (6S)-5,6,7,8-tetrahydrofolate + L-serine
